Organism: Quercus lobata
Source: MapMan bin assignment (PLAZA 5.0)

Genes assigned to this bin (1):
- LOC115960222 (protein kinase family protein / C-type lectin domain-containing protein)

MapMan bin: Protein modification > phosphorylation > TKL protein kinase superfamily > protein kinase (C-Lectin)
Identifier: 18.4.1.27
Parent bin: Protein modification > phosphorylation > TKL protein kinase superfamily
